A KEGG organism pathway
Organism: Candidatus Viadribacter manganicus (Prokaryotes > Bacteria > Alphaproteobacteria > Viadribacter)
Projected from a reference pathway through KEGG orthologs, so not all of it need apply to this organism.

## Reactions
* 2-Hydroxy-2,4-pentadienoate => 4-Hydroxy-2-oxopentanoate. 2-Hydroxy-2,4-pentadienoate + H2O <=> 4-Hydroxy-2-oxopentanoate (R02601, EC 4.2.1.80). Catalysed by 2-keto-4-pentenoate hydratase: ATE48_17630, ATE48_09320.
* 4-Hydroxy-2-oxopentanoate => Pyruvate + Acetaldehyde. Acetaldehyde + Pyruvate <=> 4-Hydroxy-2-oxopentanoate (R00750, EC 4.1.3.39). Catalysed by 4-hydroxy 2-oxovalerate aldolase: ATE48_17640.
* Acetaldehyde => Acetyl-CoA. Acetaldehyde + CoA + NAD+ <=> Acetyl-CoA + NADH + H+ (R00228, EC 1.2.1.10). Catalysed by acetaldehyde dehydrogenase: ATE48_17635.
* 2-Hydroxymuconate <=> gamma-Oxalocrotonate (R03966, EC 5.3.2.6). Catalysed by 4-oxalocrotonate tautomerase: ATE48_12205.

The pathway described above: Dioxin degradation - Candidatus Viadribacter manganicus
KEGG pathway cbot00621
Class: Metabolism > Xenobiotics biodegradation and metabolism

Dioxins and dioxin-like compounds, including PCDDs, PCDFs and PCBs, are persistent organic pollutants (POPs) that are resistant to environmental degradation. However, POPs can be degraded by certain microorganisms with acquisition of a novel set of enzymes, such as biphenyl degradation by Paraburkholderia xenovorans LB400 involving four novel enzymes encoded in operon-like structures. DDT, another POP, and carbazol are also known to be degraded in similar pathways.
